Organism: Selaginella moellendorffii
Source: MapMan bin assignment (PLAZA 5.0)

Genes assigned to this bin (1):
- SMO364G0891

MapMan bin: Vesicle trafficking > post-Golgi trafficking > target membrane fusion > membrane fusion complexes > Qb-type SNARE components > Sec20-group component
Identifier: 22.3.5.1.2.5
Parent bin: Vesicle trafficking > post-Golgi trafficking > target membrane fusion > membrane fusion complexes > Qb-type SNARE components
